Pathway: Biosynthesis of unsaturated fatty acids - Mycolicibacterium austroafricanum
KEGG pathway maus01040
Organism: Mycolicibacterium austroafricanum (Prokaryotes > Bacteria > Actinomycetota > Mycolicibacterium)
Derived from the reference map by orthology, which does not show that the pathway is active here.
Only part of this genome's gene assignments is listed here.
Class: Metabolism > Lipid metabolism

## Reactions
- (6Z,9Z,12Z,15Z,18Z,21Z)-Tetracosahexaenoyl-CoA => (2E,6Z,9Z,12Z,15Z,18Z,21Z)-Tetracosaheptaenoyl-CoA. (6Z,9Z,12Z,15Z,18Z,21Z)-Tetracosahexaenoyl-CoA + Oxygen <=> (2E,6Z,9Z,12Z,15Z,18Z,21Z)-Tetracosaheptaenoyl-CoA + Hydrogen peroxide (R07934, EC 1.3.3.6). Catalysed by acyl-CoA oxidase: JN090_19325.
- (6Z,9Z,12Z,15Z,18Z)-Tetracosapentaenoyl-CoA => (2E,6Z,9Z,12Z,15Z,18Z)-Tetracosahexaenoyl-CoA. (6Z,9Z,12Z,15Z,18Z)-Tetracosapentaenoyl-CoA + Oxygen <=> (2E,6Z,9Z,12Z,15Z,18Z)-Tetracosahexaenoyl-CoA + Hydrogen peroxide (R07950, EC 1.3.3.6). Catalysed by acyl-CoA oxidase: JN090_19325.
- Palmitoyl-CoA => Hexadecanoic acid. Palmitoyl-CoA + H2O <=> CoA + Hexadecanoic acid (R01274, EC 3.1.2.20). Catalysed by acyl-CoA thioesterase II: JN090_10275.
- Links Stearoyl-CoA and Oleoyl-CoA. Stearoyl-CoA + NADPH + H+ + Oxygen <=> Oleoyl-CoA + NADP+ + 2 H2O (R12048, EC 1.14.19.-). Catalysed by NADPH-dependent stearoyl-CoA 9-desaturase: JN090_03985, JN090_07740.
